Alanine and Aspartate Metabolism in Draconibacterium orientale FH5
Subsystem of EMBL GEMs Draconibacterium orientale FH5, a genome-scale metabolic model of Draconibacterium orientale FH5. It holds 8 reactions and 10 genes.
The model file names no subsystems; reactions are grouped by the subsystem or pathway that their identifiers have in BiGG, VMH, KEGG or MetaCyc, so a group may be only a fragment of its pathway.

1. Alanine racemase (ALAR), EC 5.1.1.1
   L-Alanine ⇌ D-Alanine  (cytosol)
   Genes: BMW53_RS04025 [WP_051567850_1]

2. L-alanine transaminase (ALATA_L), EC 2.6.1.2
   2-Oxoglutarate + L-Alanine ⇌ L-Glutamate + Pyruvate  (cytosol)
   Genes: BMW53_RS12300 [WP_038556282_1] or BMW53_RS15595 [WP_038562876_1]

3. Aspartate transaminase (ASPTA), EC 2.6.1.1
   2-Oxoglutarate + L-Aspartate ⇌ L-Glutamate + Oxaloacetate  (cytosol)
   Genes: BMW53_RS12305 [WP_038556280_1] or BMW53_RS12300 [WP_038556282_1] or BMW53_RS13525 [WP_038559697_1] or BMW53_RS15595 [WP_038562876_1]

4. L-asparaginase (ASNNpp), EC 3.5.1.38
   L-Asparagine + H2O → L-Aspartate + Ammonium  (periplasm)
   Genes: BMW53_RS06620 [WP_038556469_1]

5. L-asparaginase (ASNN), EC 3.5.1.38
   L-Asparagine + H2O → L-Aspartate + Ammonium  (cytosol)
   Genes: BMW53_RS18095 [WP_038554056_1] or BMW53_RS06620 [WP_038556469_1]

6. Asparagine synthase (glutamine-hydrolysing) (ASNS1), EC 6.3.5.4
   L-Aspartate + ATP + L-Glutamine + H2O → AMP + L-Asparagine + L-Glutamate + H+ + Diphosphate  (cytosol)
   Genes: asnB [WP_038555973_1]

7. Asparagine synthetase (ASNS2), EC 6.3.1.1
   L-Aspartate + ATP + Ammonium → AMP + L-Asparagine + H+ + Diphosphate  (cytosol)
   Genes: WP_051568057.1

8. L-aspartase (ASPT), EC 4.3.1.1
   L-Aspartate → Fumarate + Ammonium  (cytosol)
   Genes: BMW53_RS12530 [WP_038563863_1]

Genes: BMW53_RS04025, BMW53_RS12300, BMW53_RS15595, BMW53_RS18095, BMW53_RS06620, asnB, WP_051568057.1, BMW53_RS12530, BMW53_RS12305, BMW53_RS13525